L-valine biosynthesis in Methylobacillus flagellatus KT

Class: Amino-acid biosynthesis. Proteins placed by automatic annotation (unreviewed entries).

Sub-pathway: L-valine from pyruvate
Step 1 of 4: acetolactate synthase (EC 2.2.1.6). Genes: Mfla_2120 (Q1GZF0), Mfla_2119 (Q1GZF1)
  2 pyruvate + H(+) = (2S)-2-acetolactate + CO2 [RHEA:25249]
Step 4 of 4: branched-chain-amino-acid transaminase (EC 2.6.1.42). Genes: ilvE (Mfla_0626, Q1H3P1)
  L-valine + 2-oxoglutarate = 3-methyl-2-oxobutanoate + L-glutamate [RHEA:24813]
  L-leucine + 2-oxoglutarate = 4-methyl-2-oxopentanoate + L-glutamate [RHEA:18321]
  L-isoleucine + 2-oxoglutarate = (S)-3-methyl-2-oxopentanoate + L-glutamate [RHEA:24801]
